A KEGG organism pathway
Organism: Thermodesulfobium acidiphilum (Prokaryotes > Bacteria > Thermodesulfobiota > Thermodesulfobium)
Derived from the reference map by orthology, which does not show that the pathway is active here.
Only part of this genome's gene assignments is listed here.

Reactions:
  Succinate + Quinone => Fumarate + Hydroquinone. Quinone + Succinate <=> Hydroquinone + Fumarate (R02164, EC 1.3.5.1). Catalysed by succinate dehydrogenase flavoprotein subunit: TDSAC_0180; succinate dehydrogenase iron-sulfur subunit: TDSAC_0181; succinate dehydrogenase cytochrome b subunit: TDSAC_0178.
  Ubiquinone + NADH + H+ => Ubiquinol + NAD+. Ubiquinone + NADH + H+ + 4 H+ <=> Ubiquinol + NAD+ + 4 H+ (R11945, EC 7.1.1.2). Catalysed by NADH-quinone oxidoreductase subunit A: TDSAC_1709; NADH-quinone oxidoreductase subunit C: TDSAC_1708; NADH-quinone oxidoreductase subunit D: TDSAC_1711; NADH-quinone oxidoreductase subunit H: TDSAC_1707; NADH-quinone oxidoreductase subunit J: TDSAC_1706; NADH-quinone oxidoreductase subunit K: TDSAC_1705; NADH-quinone oxidoreductase subunit M: TDSAC_1700; NADH-quinone oxidoreductase subunit N: TDSAC_1699; NADH dehydrogenase (ubiquinone) Fe-S protein 7: TDSAC_1712.

Other genes on the map:
  TDSAC_1498: cytochrome bd-I ubiquinol oxidase subunit 1 apoprotein [K00425; EC 7.1.1.7]
  TDSAC_1497: cytochrome bd-I ubiquinol oxidase subunit 2 apoprotein [K00426; EC 7.1.1.7]
  TDSAC_0322: polyphosphate kinase [K00937; EC 2.7.4.1]
  TDSAC_0560: F-type H+-transporting ATPase subunit a [K02108]
  TDSAC_0562: F-type H+-transporting ATPase subunit b [K02109]
  TDSAC_0561: F-type H+-transporting ATPase subunit c [K02110]
  TDSAC_0564: ATP synthase F1 subcomplex alpha subunit [K02111; EC 7.1.2.2, 7.2.2.1]
  TDSAC_0566: ATP synthase F1 subcomplex beta subunit [K02112; EC 7.1.2.2, 7.2.2.1]
  TDSAC_0563: F-type H+-transporting ATPase subunit delta [K02113]
  TDSAC_0567: F-type H+-transporting ATPase subunit epsilon [K02114]
  TDSAC_0565: F-type H+-transporting ATPase subunit gamma [K02115]
  TDSAC_1646: pyrophosphatase PpaX [K06019; EC 3.6.1.1]
  TDSAC_0456: manganese-dependent inorganic pyrophosphatase [K15986; EC 3.6.1.1]

This pathway is Oxidative phosphorylation - Thermodesulfobium acidiphilum.
KEGG pathway taci00190
Class: Metabolism > Energy metabolism

Modules complete in this genome:
  F-type ATPase, prokaryotes and chloroplasts (M00157)
